Biosynthesis of specialized proresolving mediators (SPMs)

Organism: Drosophila melanogaster
Source: Reactome R-DME-9018678; GO: negative regulation of inflammatory response (GO:0050728)

Inferred computationally, by protein orthology, from the curated human pathway; names of forms and residue numbers follow that pathway's proteins.

PMID: 11429545, 26339618, 12806051, 28802833, 28694914, 26546247, 20708099, 27496755, 19050288, 28408222, 18240538, 25359497, 12391014, 20813960, 23668691, 19455748, 23931059

Parent pathway: Metabolism of lipids
Contains the pathways:
- Biosynthesis of Lipoxins (LX)
- Biosynthesis of EPA-derived SPMs
- Biosynthesis of DHA-derived SPMs

Genes (sub-pathways included) (6): Adhr, CG10602, CG18814, CG4842, Fbp2, Pdh